Pathway: Fatty acid biosynthesis - Tropheryma whipplei Twist
KEGG pathway twh00061
Organism: Tropheryma whipplei Twist (Prokaryotes > Bacteria > Actinomycetota > Tropheryma)
Derived from the reference map by orthology, which does not show that the pathway is active here.
Class: Metabolism > Lipid metabolism

## Fatty acid biosynthesis, initiation (module M00082, partly present)
Step 1: Acetyl-CoA <=> Malonyl-CoA. ATP + Acetyl-CoA + HCO3- <=> ADP + Orthophosphate + Malonyl-CoA (R00742, EC 6.4.1.2). Catalysed by acetyl-CoA/propionyl-CoA/long-chain acyl-CoA carboxylase, biotin carboxylase, biotin carboxyl carrier protein: bccA (TWT_020).
Step 2: Malonyl-CoA => Malonyl-[acyl-carrier protein]. Malonyl-CoA + Acyl-carrier protein <=> CoA + Malonyl-[acyl-carrier protein] (R01626, EC 2.3.1.39). Catalysed by [acyl-carrier-protein] S-malonyltransferase: fabD (TWT_254).
Step 3: From the substrate of step 1: Acetyl-CoA => Acetyl-[acyl-carrier protein]. Reaction R01624. No gene is listed for this step.
Step 4: Acetyl-[acyl-carrier protein] + Malonyl-[acyl-carrier protein] => Acetoacetyl-[acp]. Acetyl-[acyl-carrier protein] + Malonyl-[acyl-carrier protein] <=> Acetoacetyl-[acp] + CO2 + Acyl-carrier protein (R04355, EC 2.3.1.179). Catalysed by 3-oxoacyl-[acyl-carrier-protein] synthase II: kasA (TWT_251).
  Alternative to steps 3-4: Acetyl-CoA + Malonyl-[acyl-carrier protein] => Acetoacetyl-[acp]. Acetyl-CoA + Malonyl-[acyl-carrier protein] <=> Acetoacetyl-[acp] + CoA + CO2 (R10707, EC 2.3.1.180). Catalysed by 3-oxoacyl-[acyl-carrier-protein] synthase III: fabH (TWT_253).

## Further reactions
  Acetoacetyl-[acp] <=> (3R)-3-Hydroxybutanoyl-[acyl-carrier protein]. (3R)-3-Hydroxybutanoyl-[acyl-carrier protein] + NADP+ <=> Acetoacetyl-[acp] + NADPH + H+ (R04533, EC 1.1.1.100). Catalysed by 3-oxoacyl-[acyl-carrier protein] reductase: fabG (TWT_313).
  Butyryl-[acp] + Malonyl-[acyl-carrier protein] => 3-Oxohexanoyl-[acp]. Butyryl-[acp] + Malonyl-[acyl-carrier protein] <=> 3-Oxohexanoyl-[acp] + CO2 + Acyl-carrier protein (R04952, EC 2.3.1.179). Catalysed by 3-oxoacyl-[acyl-carrier-protein] synthase II: kasA.
  3-Oxohexanoyl-[acp] <=> (3R)-3-Hydroxyhexanoyl-[acyl-carrier protein]. (3R)-3-Hydroxyhexanoyl-[acyl-carrier protein] + NADP+ <=> 3-Oxohexanoyl-[acp] + NADPH + H+ (R04953, EC 1.1.1.100). Catalysed by 3-oxoacyl-[acyl-carrier protein] reductase: fabG.
  Hexanoyl-[acp] + Malonyl-[acyl-carrier protein] => 3-Oxooctanoyl-[acp]. Hexanoyl-[acp] + Malonyl-[acyl-carrier protein] <=> 3-Oxooctanoyl-[acp] + CO2 + Acyl-carrier protein (R04957, EC 2.3.1.179). Catalysed by 3-oxoacyl-[acyl-carrier-protein] synthase II: kasA.
  3-Oxooctanoyl-[acp] <=> (3R)-3-Hydroxyoctanoyl-[acyl-carrier protein]. (3R)-3-Hydroxyoctanoyl-[acyl-carrier protein] + NADP+ <=> 3-Oxooctanoyl-[acp] + NADPH + H+ (R04536, EC 1.1.1.100). Catalysed by 3-oxoacyl-[acyl-carrier protein] reductase: fabG.
  Octanoyl-[acp] + Malonyl-[acyl-carrier protein] => 3-Oxodecanoyl-[acp]. Octanoyl-[acp] + Malonyl-[acyl-carrier protein] <=> 3-Oxodecanoyl-[acp] + CO2 + Acyl-carrier protein (R04960, EC 2.3.1.179). Catalysed by 3-oxoacyl-[acyl-carrier-protein] synthase II: kasA.
  3-Oxodecanoyl-[acp] <=> (3R)-3-Hydroxydecanoyl-[acyl-carrier protein]. (3R)-3-Hydroxydecanoyl-[acyl-carrier protein] + NADP+ <=> 3-Oxodecanoyl-[acp] + NADPH (R04534, EC 1.1.1.100). Catalysed by 3-oxoacyl-[acyl-carrier protein] reductase: fabG.
  Decanoyl-[acp] + Malonyl-[acyl-carrier protein] => 3-Oxododecanoyl-[acp]. Decanoyl-[acp] + Malonyl-[acyl-carrier protein] <=> 3-Oxododecanoyl-[acp] + CO2 + Acyl-carrier protein (R04963, EC 2.3.1.179). Catalysed by 3-oxoacyl-[acyl-carrier-protein] synthase II: kasA.
  3-Oxododecanoyl-[acp] <=> (3R)-3-Hydroxydodecanoyl-[acyl-carrier protein]. (3R)-3-Hydroxydodecanoyl-[acyl-carrier protein] + NADP+ <=> 3-Oxododecanoyl-[acp] + NADPH + H+ (R04964, EC 1.1.1.100). Catalysed by 3-oxoacyl-[acyl-carrier protein] reductase: fabG.
  Dodecanoyl-[acyl-carrier protein] + Malonyl-[acyl-carrier protein] => 3-Oxotetradecanoyl-[acp]. Dodecanoyl-[acyl-carrier protein] + Malonyl-[acyl-carrier protein] <=> 3-Oxotetradecanoyl-[acp] + CO2 + Acyl-carrier protein (R04726, EC 2.3.1.179). Catalysed by 3-oxoacyl-[acyl-carrier-protein] synthase II: kasA.
  3-Oxotetradecanoyl-[acp] <=> (3R)-3-Hydroxytetradecanoyl-[acyl-carrier protein]. (3R)-3-Hydroxytetradecanoyl-[acyl-carrier protein] + NADP+ <=> 3-Oxotetradecanoyl-[acp] + NADPH + H+ (R04566, EC 1.1.1.100). Catalysed by 3-oxoacyl-[acyl-carrier protein] reductase: fabG.
  Tetradecanoyl-[acp] + Malonyl-[acyl-carrier protein] => 3-Oxohexadecanoyl-[acp]. Tetradecanoyl-[acp] + Malonyl-[acyl-carrier protein] <=> 3-Oxohexadecanoyl-[acp] + CO2 + Acyl-carrier protein (R04968, EC 2.3.1.179). Catalysed by 3-oxoacyl-[acyl-carrier-protein] synthase II: kasA.
  3-Oxohexadecanoyl-[acp] <=> (3R)-3-Hydroxypalmitoyl-[acyl-carrier protein]. (3R)-3-Hydroxypalmitoyl-[acyl-carrier protein] + NADP+ <=> 3-Oxohexadecanoyl-[acp] + NADPH + H+ (R04543, EC 1.1.1.100). Catalysed by 3-oxoacyl-[acyl-carrier protein] reductase: fabG.
  Acyl-[acyl-carrier protein] + Malonyl-[acyl-carrier protein] => 3-Oxoacyl-[acyl-carrier protein]. Acyl-[acyl-carrier protein] + Malonyl-[acyl-carrier protein] <=> 3-Oxoacyl-[acyl-carrier protein] + CO2 + Acyl-carrier protein (R02768, EC 2.3.1.179). Catalysed by 3-oxoacyl-[acyl-carrier-protein] synthase II: kasA.
  3-Oxoacyl-[acyl-carrier protein] <=> (3R)-3-Hydroxyacyl-[acyl-carrier protein]. (3R)-3-Hydroxyacyl-[acyl-carrier protein] + NADP+ <=> 3-Oxoacyl-[acyl-carrier protein] + NADPH + H+ (R02767, EC 1.1.1.100). Catalysed by 3-oxoacyl-[acyl-carrier protein] reductase: fabG.
  Hexadecanoyl-[acp] + Malonyl-[acyl-carrier protein] => 3-Oxostearoyl-[acp]. Hexadecanoyl-[acp] + Malonyl-[acyl-carrier protein] <=> 3-Oxostearoyl-[acp] + Acyl-carrier protein + CO2 (R07762, EC 2.3.1.179). Catalysed by 3-oxoacyl-[acyl-carrier-protein] synthase II: kasA.
  3-Oxostearoyl-[acp] <=> (3R)-3-Hydroxyoctadecanoyl-[acyl-carrier protein]. 3-Oxostearoyl-[acp] + NADPH + H+ <=> (3R)-3-Hydroxyoctadecanoyl-[acyl-carrier protein] + NADP+ (R07763, EC 1.1.1.100). Catalysed by 3-oxoacyl-[acyl-carrier protein] reductase: fabG.

## Other genes on the map
  acp (TWT_252): acyl carrier protein [K02078]
